EMBL GEMs Hymenobacter psychrophilus CGMCC 1 8975: Cofactor and Prosthetic Group Biosynthesis
Organism: Hymenobacter psychrophilus CGMCC 1 8975
108 reactions and 93 genes.
The model file names no subsystems; reactions are grouped by the subsystem or pathway that their identifiers have in BiGG, VMH, KEGG or MetaCyc, so a group may be only a fragment of its pathway.

1. 4-amino-4-deoxychorismate synthase, EC 2.6.1.85
   Chorismate + L-Glutamine => 4-amino-4-deoxychorismate + L-Glutamate  (cytosol)
   Genes: (WP_092737147.1 and WP_092737294.1) or (WP_092737294.1 and WP_092742789.1)

2. 4-aminobenzoate synthase, EC 4.1.3.38
   4-amino-4-deoxychorismate => 4-Aminobenzoate + H+ + Pyruvate  (cytosol)
   Genes: WP_092738868.1

3. Dihydropteroate synthase, EC 2.5.1.15
   4-Aminobenzoate + 6-hydroxymethyl-dihydropterin pyrophosphate => Dihydropteroate + Diphosphate  (cytosol)
   Genes: WP_092739638.1

4. Dihydrofolate synthase, EC 6.3.2.17
   ATP + Dihydropteroate + L-Glutamate => ADP + 7,8-Dihydrofolate + H+ + Phosphate  (cytosol)
   Genes: WP_092739638.1 or WP_092743747.1

5. Dihydrofolate reductase, EC 1.5.1.3
   7,8-Dihydrofolate + H+ + NADPH <=> NADP+ + 5,6,7,8-Tetrahydrofolate  (cytosol)
   Genes: WP_092736717.1

6. 1-deoxy-D-xylulose 5-phosphate synthase, EC 2.2.1.7
   Glyceraldehyde 3-phosphate + H+ + Pyruvate => CO2 + 1-deoxy-D-xylulose 5-phosphate  (cytosol)
   Genes: WP_092738588.1

7. 1-deoxy-D-xylulose reductoisomerase, EC 1.1.1.267
   1-deoxy-D-xylulose 5-phosphate + H+ + NADPH => 2-C-methyl-D-erythritol 4-phosphate + NADP+  (cytosol)
   Genes: WP_092739404.1

8. 2-C-methyl-D-erythritol 4-phosphate cytidylyltransferase, EC 2.7.7.60
   2-C-methyl-D-erythritol 4-phosphate + CTP + H+ => 4-(cytidine 5'-diphospho)-2-C-methyl-D-erythritol + Diphosphate  (cytosol)
   Genes: WP_092739887.1

9. 4-(cytidine 5'-diphospho)-2-C-methyl-D-erythritol kinase, EC 2.7.1.148
   4-(cytidine 5'-diphospho)-2-C-methyl-D-erythritol + ATP => 2-phospho-4-(cytidine 5'-diphospho)-2-C-methyl-D-erythritol + ADP + H+  (cytosol)
   Genes: WP_092738710.1

10. 2-C-methyl-D-erythritol 2,4-cyclodiphosphate synthase, EC 4.6.1.12
   2-phospho-4-(cytidine 5'-diphospho)-2-C-methyl-D-erythritol => 2-C-methyl-D-erythritol 2,4-cyclodiphosphate + CMP  (cytosol)
   Genes: WP_092740971.1

11. Pyridoxine 5'-phosphate synthase
   1-deoxy-D-xylulose 5-phosphate + NAD+ + O-Phospho-4-hydroxy-L-threonine => CO2 + H+ + 2 H2O + NADH + Pyridoxine 5'-phosphate + Phosphate  (cytosol)
   Genes: WP_092738192.1 or (WP_092738192.1 and WP_092742780.1)

12. Pyridoxine 5'-phosphate oxidase, EC 1.4.3.5
   O2 + Pyridoxine 5'-phosphate => Hydrogen peroxide + Pyridoxal 5'-phosphate  (cytosol)
   Genes: WP_092743290.1

13. D-alanine transaminase
   D-Alanine + Pyridoxal 5'-phosphate => Pyridoxamine 5'-phosphate + Pyruvate  (cytosol)
   Genes: WP_092740660.1

14. Hypothetical enyme, EC 3.1.3.74
   H2O + Pyridoxamine 5'-phosphate => Phosphate + Pyridoxamine  (cytosol)

15. Pyridoxamine 5'-phosphate oxidase, EC 1.4.3.5
   H2O + O2 + Pyridoxamine 5'-phosphate => Hydrogen peroxide + Ammonium + Pyridoxal 5'-phosphate  (cytosol)
   Genes: WP_092743290.1

16. Alanine transaminase
   L-Alanine + Pyridoxal 5'-phosphate => Pyridoxamine 5'-phosphate + Pyruvate  (cytosol)
   Genes: WP_092740660.1

17. Thiazole phosphate synthesis
   ATP + Dehydroglycine + 1-deoxy-D-xylulose 5-phosphate + H+ + IscS with bound sulfur + NADPH => 4-Methyl-5-(2-phosphoethyl)-thiazole + AMP + CO2 + 2 H2O + IscS sulfur acceptor protein + NADP+ + Diphosphate  (cytosol)

18. Thiamine-phosphate diphosphorylase, EC 2.5.1.3
   2-Methyl-4-amino-5-hydroxymethylpyrimidine diphosphate + 4-Methyl-5-(2-phosphoethyl)-thiazole + H+ => Diphosphate + Thiamin monophosphate  (cytosol)
   Genes: WP_092741657.1 or WP_092741659.1

19. Thiamine-phosphate kinase, EC 2.7.4.16
   ATP + Thiamin monophosphate => ADP + Thiamine diphosphate  (cytosol)
   Genes: WP_092738262.1

20. ISC Cysteine desulfuration
   L-Cysteine + IscS sulfur acceptor protein => L-Alanine + IscS with bound sulfur  (cytosol)
   Genes: WP_092736693.1 or WP_092740301.1

21. ISC [2Fe-2S] regeneration
   [2Fe-1S] desulfurated iron-sulfur cluster + IscS with bound sulfur + IscU scaffold protein => 4 H+ + IscS sulfur acceptor protein + IscU with bound [2Fe-2S] cluster  (cytosol)
   Genes: WP_088464844.1 and WP_092736693.1

22. ISC [2Fe-2S] Synthesis II
   FADH2 + 2 Fe2+ + 2 IscS with bound sulfur + IscU with bound [2Fe-2S] cluster => FAD + 6 H+ + 2 IscS sulfur acceptor protein + IscU with two bound [2Fe-2S] clusters  (cytosol)

23. ISC [4Fe-4S] Reduction
   FADH2 + 2 H+ + IscU with two bound [2Fe-2S] clusters => FAD + IscU with bound [4Fe-4S] cluster  (cytosol)
   Genes: WP_088464844.1

24. ISC [4Fe-4S] Transfer
   4 H+ + IscU with bound [4Fe-4S] cluster => [4Fe-4S] iron-sulfur cluster + IscU scaffold protein  (cytosol)
   Genes: WP_088464844.1 and WP_092736691.1

25. Lipoate synthase
   [4Fe-4S] iron-sulfur cluster + 2 S-Adenosyl-L-methionine + H+ + NAD+ + Octanoate (protein bound) => [2Fe-2S] iron-sulfur cluster + 2 5'-Deoxyadenosine + 2 Fe2+ + Lipoate (protein bound) + 2 L-Methionine + NADH  (cytosol)
   Genes: WP_092740091.1

26. Biotin synthase
   [2Fe-2S] iron-sulfur cluster + S-Adenosyl-L-methionine + Dethiobiotin => [2Fe-1S] desulfurated iron-sulfur cluster + Biotin + 5'-Deoxyadenosine + H+ + L-Methionine  (cytosol)
   Genes: WP_092736914.1

27. Biotin synthase, EC 2.8.1.6
   Dethiobiotin + 2 Sulfur <=> Biotin + Hydrogen sulfide  (cytosol)

28. 5'-deoxyadenosine nuclosidase
   5'-Deoxyadenosine + H2O => 5'-deoxyribose + Adenine  (cytosol)
   Genes: WP_092743779.1

29. Ferrochelatase, EC 4.99.1.1
   Fe2+ + Protoporphyrin => 2 H+ + Protoheme  (cytosol)
   Genes: WP_092742864.1

30. Heme O synthase, EC 2.5.1.-
   Farnesyl diphosphate + H2O + Protoheme => Heme O + Diphosphate  (cytosol)
   Genes: WP_092738896.1

31. ISC [2Fe-2S] Transfer
   4 H+ + IscU with bound [2Fe-2S] cluster => [2Fe-2S] iron-sulfur cluster + IscU scaffold protein  (cytosol)
   Genes: WP_088464844.1 and WP_092736691.1

32. Glutamyl-tRNA synthetase, EC 6.1.1.24
   ATP + L-Glutamate + TRNA (Glu) => AMP + L-Glutamyl-tRNA(Glu) + Diphosphate  (cytosol)
   Genes: WP_092739034.1 or WP_092741344.1

33. Glutamyl-tRNA reductase, EC 1.2.1.70
   L-Glutamyl-tRNA(Glu) + H+ + NADPH => L-Glutamate 1-semialdehyde + NADP+ + TRNA (Glu)  (cytosol)
   Genes: WP_092740177.1

34. Glutamate-1-semialdehyde aminotransferase, EC 5.4.3.8
   L-Glutamate 1-semialdehyde <=> 5-Amino-4-oxopentanoate  (cytosol)
   Genes: WP_092737236.1

35. Porphobilinogen synthase, EC 4.2.1.24
   2 5-Amino-4-oxopentanoate => H+ + 2 H2O + Porphobilinogen  (cytosol)
   Genes: WP_092740097.1

36. Hydroxymethylbilane synthase, EC 4.3.1.8
   H2O + 4 Porphobilinogen => Hydroxymethylbilane + 4 Ammonium  (cytosol)
   Genes: WP_092742487.1

37. Uroporphyrinogen-III synthase, EC 4.2.1.75
   Hydroxymethylbilane => H2O + Uroporphyrinogen III  (cytosol)
   Genes: WP_092740907.1

38. Uroporphyrinogen decarboxylase (uroporphyrinogen III), EC 4.1.1.37
   4 H+ + Uroporphyrinogen III => 4 CO2 + Coproporphyrinogen III  (cytosol)
   Genes: WP_092736663.1

39. Coproporphyrinogen oxidase (O2 required), EC 1.3.3.3
   Coproporphyrinogen III + 2 H+ + O2 => 2 CO2 + 2 H2O + Protoporphyrinogen IX  (cytosol)
   Genes: WP_092740131.1 or WP_092741114.1 or WP_092741984.1

40. Protoporphyrinogen oxidase (aerobic), EC 1.3.3.4
   1.5 O2 + Protoporphyrinogen IX => 3 H2O + Protoporphyrin  (cytosol)
   Genes: WP_092739753.1

41. O-Phospho-4-hydroxy-L-threonine:2-oxoglutarate aminotransferase, EC 2.6.1.52
   L-Glutamate + 2-Oxo-3-hydroxy-4-phosphobutanoate <=> 2-Oxoglutarate + O-Phospho-4-hydroxy-L-threonine  (cytosol)

42. 2-succinyl-5-enolpyruvyl-6-hydroxy-3-cyclohexene-1-carboxylate synthase, EC 2.2.1.9
   2-Oxoglutarate + H+ + Isochorismate => 2-succinyl-5-enolpyruvyl-6-hydroxy-3-cyclohexene-1-carboxylate + CO2  (cytosol)
   Genes: WP_092740555.1

43. 2-succinyl-6-hydroxy-2,4-cyclohexadiene 1-carboxylate synthase, EC 4.2.99.20
   2-succinyl-5-enolpyruvyl-6-hydroxy-3-cyclohexene-1-carboxylate => 2-Succinyl-6-hydroxy-2,4-cyclohexadiene-1-carboxylate + Pyruvate  (cytosol)
   Genes: WP_092739950.1

44. O-succinylbenzoate-CoA synthase, EC 4.2.1.113
   2-Succinyl-6-hydroxy-2,4-cyclohexadiene-1-carboxylate => H2O + O-Succinylbenzoate  (cytosol)

45. O-succinylbenzoate-CoA ligase, EC 6.2.1.26
   ATP + CoA + O-Succinylbenzoate => AMP + Diphosphate + O-Succinylbenzoyl-CoA  (cytosol)
   Genes: WP_092740607.1

46. 1,4-dihydroxy-2-napthoyl-CoA synthase
   H+ + O-Succinylbenzoyl-CoA => 1,4-dihydroxy-2-napthoyl-CoA + H2O  (cytosol)
   Genes: WP_092740553.1

47. 1,4-dihydroxy-2-napthoyl-CoA thioesterase
   1,4-dihydroxy-2-napthoyl-CoA + H2O => CoA + 1,4-Dihydroxy-2-naphthoate + H+  (cytosol)

48. 1,4-dihydroxy-2-naphthoate octaprenyltransferase
   1,4-Dihydroxy-2-naphthoate + All-trans-Octaprenyl diphosphate => 2-Demethylmenaquinone 8 + CO2 + H+ + Diphosphate  (cytosol)
   Genes: WP_092740259.1

49. 1,4-dihydroxy-2-naphthoate octaprenyltransferase, EC 2.5.1.74
   1,4-Dihydroxy-2-naphthoate + H+ + All-trans-Octaprenyl diphosphate => 2-Demethylmenaquinol 8 + CO2 + Diphosphate  (cytosol)
   Genes: WP_092740259.1

50. S-adenosylmethione:2-demthylmenaquinole methyltransferase (menaquinone 8), EC 2.1.1.163
   2-Demethylmenaquinol 8 + S-Adenosyl-L-methionine => S-Adenosyl-L-homocysteine + H+ + Menaquinol 8  (cytosol)
   Genes: WP_092737455.1

51. Naphthoate synthase, EC 4.1.3.36
   O-Succinylbenzoyl-CoA => CoA + 1,4-Dihydroxy-2-naphthoate  (cytosol)
   Genes: WP_092740553.1

52. 4-amino-2-methyl-5-phosphomethylpyrimidine synthetase
   5-amino-1-(5-phospho-D-ribosyl)imidazole + H2O => 4-Amino-2-methyl-5-phosphomethylpyrimidine + 2 Formate + 4 H+  (cytosol)
   Genes: WP_092741655.1

53. Phosphomethylpyrimidine kinase, EC 2.7.4.7
   4-Amino-2-methyl-5-phosphomethylpyrimidine + ATP => 2-Methyl-4-amino-5-hydroxymethylpyrimidine diphosphate + ADP  (cytosol)
   Genes: WP_092741657.1

54. 4-amino-2-methyl-5-phosphomethylpyrimidine synthetase
   5-amino-1-(5-phospho-D-ribosyl)imidazole + H2O + NAD+ => 4-Amino-2-methyl-5-phosphomethylpyrimidine + 2 Formate + 3 H+ + NADH  (cytosol)
   Genes: WP_092741655.1

55. Aspartate 1-decarboxylase, EC 4.1.1.15
   L-Aspartate + H+ => Beta-Alanine + CO2  (cytosol)
   Genes: WP_019948715.1

56. Pantothenate synthase, EC 6.3.2.1
   Beta-Alanine + ATP + (R)-Pantoate => AMP + H+ + (R)-Pantothenate + Diphosphate  (cytosol)
   Genes: WP_092739026.1

57. L-aspartate oxidase, EC 1.5.99
   L-Aspartate + Fumarate => H+ + Iminoaspartate + Succinate  (cytosol)

58. Quinolinate synthase, EC 2.5.1.72
   Dihydroxyacetone phosphate + Iminoaspartate => 2 H2O + Phosphate + Quinolinate  (cytosol)

59. Nicotinate-nucleotide diphosphorylase (carboxylating), EC 2.4.2.19
   2 H+ + 5-Phospho-alpha-D-ribose 1-diphosphate + Quinolinate => CO2 + Nicotinate D-ribonucleotide + Diphosphate  (cytosol)
   Genes: WP_092740071.1

60. Biotin synthase (ala-L producing)
   L-Cysteine + Dethiobiotin => L-Alanine + Biotin + 2 H+  (cytosol)
   Genes: WP_092736914.1

61. Biotin synthase, EC 2.8.1.6
   S-Adenosyl-L-methionine + Dethiobiotin + Sulfur => Biotin + 5'-Deoxyadenosine + H+ + L-Methionine  (cytosol)
   Genes: WP_092736914.1

62. 3,4-Dihydroxy-2-butanone-4-phosphate synthase, EC 4.1.99.12
   D-Ribulose 5-phosphate => 3,4-dihydroxy-2-butanone 4-phosphate + Formate + H+  (cytosol)
   Genes: WP_092737840.1

63. Riboflavin synthase, EC 2.5.1.78
   4-(1-D-Ribitylamino)-5-aminouracil + 3,4-dihydroxy-2-butanone 4-phosphate => 6,7-Dimethyl-8-(1-D-ribityl)lumazine + 2 H2O + Phosphate  (cytosol)
   Genes: WP_019948742.1 or (WP_019948742.1 and WP_092742135.1)

64. Riboflavin synthase, EC 2.5.1.9
   2 6,7-Dimethyl-8-(1-D-ribityl)lumazine => 4-(1-D-Ribitylamino)-5-aminouracil + Riboflavin  (cytosol)
   Genes: WP_019948742.1 or (WP_019948742.1 and WP_092742135.1)

65. Riboflavin kinase, EC 2.7.1.26
   ATP + Riboflavin => ADP + FMN + H+  (cytosol)
   Genes: WP_092738917.1

66. FMN adenylyltransferase, EC 2.7.7.2
   ATP + FMN + H+ => FAD + Diphosphate  (cytosol)
   Genes: WP_092738917.1

67. FMN reductase, EC 1.5.1.42
   FMN + H+ + NADH => Reduced FMN + NAD+  (cytosol)
   Genes: WP_092740395.1 or WP_092741221.1

68. FMN reductase, EC 1.5.1.39
   FMN + H+ + NADPH => Reduced FMN + NADP+  (cytosol)
   Genes: WP_092740395.1

69. 1-hydroxy-2-methyl-2-(E)-butenyl 4-diphosphate reductase (dmpp), EC 1.17.1.2
   H+ + 1-hydroxy-2-methyl-2-(E)-butenyl 4-diphosphate + NADH => Dimethylallyl diphosphate + H2O + NAD+  (cytosol)
   Genes: WP_092738409.1 or WP_092738954.1

70. Dimethylallyltranstransferase, EC 2.5.1.1
   Dimethylallyl diphosphate + Isopentenyl diphosphate => Geranyl diphosphate + Diphosphate  (cytosol)
   Genes: WP_092739058.1 or WP_092740411.1

71. Geranyltranstransferase, EC 2.5.1.10
   Geranyl diphosphate + Isopentenyl diphosphate => Farnesyl diphosphate + Diphosphate  (cytosol)
   Genes: WP_092739058.1 or WP_092740411.1

72. Octaprenyl pyrophosphate synthase, EC 2.5.1.90
   Farnesyl diphosphate + 5 Isopentenyl diphosphate => All-trans-Octaprenyl diphosphate + 5 Diphosphate  (cytosol)
   Genes: WP_092740411.1

73. Undecaprenyl diphosphate synthase, EC 2.5.1, 2.5.1.31, 2.5.1.
   Farnesyl diphosphate + 8 Isopentenyl diphosphate => 8 Diphosphate + Undecaprenyl diphosphate  (cytosol)
   Genes: WP_092742812.1

74. Erythrose 4-phosphate dehydrogenase, EC 1.2.1.72
   D-Erythrose 4-phosphate + H2O + NAD+ <=> 4-Phospho-D-erythronate + 2 H+ + NADH  (cytosol)
   Genes: WP_092738104.1

75. Erythronate 4-phosphate (4per) dehydrogenase, EC 1.1.1.290
   4-Phospho-D-erythronate + NAD+ <=> H+ + NADH + 2-Oxo-3-hydroxy-4-phosphobutanoate  (cytosol)
   Genes: WP_092738188.1

76. GDP diphosphokinase, EC 2.7.6.5
   ATP + GDP => AMP + H+ + Guanosine 3',5'-bis(diphosphate)  (cytosol)
   Genes: WP_092739077.1

77. Guanosine-3',5'-bis(diphosphate) 3'-diphosphatase, EC 3.1.7.2
   H2O + Guanosine 3',5'-bis(diphosphate) => GDP + Diphosphate  (cytosol)
   Genes: WP_092739077.1 or WP_092742844.1

78. Glutathione oxidoreductase, EC 1.8.1.7
   Oxidized glutathione + H+ + NADPH <=> 2 Reduced glutathione + NADP+  (cytosol)
   Genes: WP_092741741.1 or WP_092742133.1

79. Glutathione hydralase (periplasmic), EC 3.4.19, 3.4.19.13
   Reduced glutathione + H2O => Cys-Gly + L-Glutamate  (periplasm)
   Genes: WP_092739201.1

80. GTP cyclohydrolase I, EC 3.5.4.16
   GTP + H2O => 2-Amino-4-hydroxy-6-(erythro-1,2,3-trihydroxypropyl)dihydropteridine triphosphate + Formate + H+  (cytosol)
   Genes: WP_092739001.1

81. Dihydroneopterin triphosphate pyrophosphatase, EC 3.6.1.67
   2-Amino-4-hydroxy-6-(erythro-1,2,3-trihydroxypropyl)dihydropteridine triphosphate + H2O => Dihydroneopterin monophosphate + H+ + Diphosphate  (cytosol)
   Genes: WP_092738058.1 or WP_092738857.1 or WP_092738942.1 or WP_092741475.1

82. Dihydroneopterin monophosphate dephosphorylase, EC 3.6.1.-
   Dihydroneopterin monophosphate + H2O => Dihydroneopterin + Phosphate  (cytosol)
   Genes: WP_092738058.1 or WP_092741475.1

83. Dihydroneopterin aldolase reversible, EC 4.1.2.25
   Dihydroneopterin <=> 6-hydroxymethyl dihydropterin + Glycolaldehyde  (cytosol)
   Genes: WP_092737002.1

84. 6-hydroxymethyl-dihydropterin pyrophosphokinase, EC 2.7.6.3
   6-hydroxymethyl dihydropterin + ATP => 6-hydroxymethyl-dihydropterin pyrophosphate + AMP + H+  (cytosol)
   Genes: WP_092740407.1

85. GTP cyclohydrolase II (25drapp), EC 3.5.4.25
   GTP + 3 H2O => 2,5-Diamino-6-(ribosylamino)-4-(3H)-pyrimidinone 5'-phosphate + Formate + 2 H+ + Diphosphate  (cytosol)
   Genes: WP_092737840.1

86. Diaminohydroxyphosphoribosylaminopryrimidine deaminase (25drapp), EC 3.5.4.26
   2,5-Diamino-6-(ribosylamino)-4-(3H)-pyrimidinone 5'-phosphate + H+ + H2O => 5-Amino-6-(5'-phosphoribosylamino)uracil + Ammonium  (cytosol)
   Genes: WP_092739755.1 or WP_092740144.1

87. 5-amino-6-(5-phosphoribosylamino)uracil reductase, EC 1.1.1.193
   5-Amino-6-(5'-phosphoribosylamino)uracil + H+ + NADPH => 5-Amino-6-(5'-phosphoribitylamino)uracil + NADP+  (cytosol)
   Genes: WP_092739755.1 or WP_092740144.1

88. Pyrimidine phosphatase, EC 3.1.3.-
   5-Amino-6-(5'-phosphoribitylamino)uracil + H2O => 4-(1-D-Ribitylamino)-5-aminouracil + Phosphate  (cytosol)

89. GTP diphosphokinase, EC 2.7.6.5
   ATP + GTP => AMP + Guanosine 3'-diphosphate 5'-triphosphate + H+  (cytosol)
   Genes: WP_092739077.1

90. Guanosine 3'-diphosphate 5'-triphosphate 3'-diphosphatase, EC 3.1.7.2
   Guanosine 3'-diphosphate 5'-triphosphate + H2O => GTP + Diphosphate  (cytosol)
   Genes: WP_092742844.1

91. Hydroxymethylpyrimidine kinase (ATP), EC 2.7.1.49
   4-Amino-5-hydroxymethyl-2-methylpyrimidine + ATP => 4-Amino-2-methyl-5-phosphomethylpyrimidine + ADP + H+  (cytosol)
   Genes: WP_092741657.1

92. Isochorismate synthase, EC 5.4.4.2
   Chorismate <=> Isochorismate  (cytosol)
   Genes: WP_092740557.1

93. 1-hydroxy-2-methyl-2-(E)-butenyl 4-diphosphate reductase (ipdp), EC 1.17.1.2
   H+ + 1-hydroxy-2-methyl-2-(E)-butenyl 4-diphosphate + NADH => H2O + Isopentenyl diphosphate + NAD+  (cytosol)
   Genes: WP_092738409.1 or WP_092738954.1

94. Lipoyl(octanoyl) transferase
   H+ + Octanoyl-ACP (n-C8:0ACP) => Acyl carrier protein + Octanoate (protein bound)  (cytosol)
   Genes: WP_092740901.1

95. 3-methyl-2-oxobutanoate hydroxymethyltransferase, EC 2.1.2.11
   3-Methyl-2-oxobutanoate + H2O + 5,10-Methylenetetrahydrofolate => 2-Dehydropantoate + 5,6,7,8-Tetrahydrofolate  (cytosol)
   Genes: WP_092738806.1

96. 2-dehydropantoate 2-reductase, EC 1.1.1.169
   2-Dehydropantoate + H+ + NADPH => NADP+ + (R)-Pantoate  (cytosol)

97. NAD diphosphatase, EC 3.6.1.9
   H2O + NAD+ => AMP + 2 H+ + NMN  (cytosol)
   Genes: WP_092737764.1

98. Nicotinamide-nucleotide adenylyltransferase, EC 2.7.7.18
   ATP + H+ + NMN => NAD+ + Diphosphate  (cytosol)
   Genes: WP_092738495.1 or WP_092742604.1

99. NAD kinase, EC 2.7.1.23
   ATP + NAD+ => ADP + H+ + NADP+  (cytosol)
   Genes: WP_092742802.1

100. NAD synthase (nh3), EC 6.3.1.5
   ATP + Deamino-NAD+ + Ammonium => AMP + H+ + NAD+ + Diphosphate  (cytosol)
   Genes: WP_092738728.1

101. Nmn hydrolysis, EC 3.1.3.5
   H2O + NMN => Phosphate + N Ribosylnicotinamide C11H15N2O5  (extracellular space)
   Genes: WP_092738795.1

102. Nicotinamidase, EC 3.5.1.19
   H2O + Nicotinamide => Nicotinate + Ammonium  (cytosol)
   Genes: WP_092736822.1 or WP_092741743.1

103. Nicotinic acid mononucleotide pyrophosphorylase, EC 6.3.4.21
   ATP + H2O + Nicotinate + 5-Phospho-alpha-D-ribose 1-diphosphate => ADP + Nicotinate D-ribonucleotide + Phosphate + Diphosphate  (cytosol)
   Genes: WP_092738650.1

104. Pantetheine-phosphate adenylyltransferase, EC 2.7.7.3
   ATP + H+ + Pantetheine 4'-phosphate => Dephospho-CoA + Diphosphate  (cytosol)
   Genes: WP_092738944.1

105. Dephospho-CoA kinase, EC 2.7.1.24
   ATP + Dephospho-CoA => ADP + CoA + H+  (cytosol)
   Genes: WP_092740191.1

106. Pyridoxal kinase, EC 2.7.1.35
   ATP + Pyridoxal => ADP + H+ + Pyridoxal 5'-phosphate  (cytosol)

107. Ribosylnicotinamide kinase, EC 2.7.1.22
   ATP + N Ribosylnicotinamide C11H15N2O5 => ADP + H+ + NMN  (cytosol)
   Genes: WP_092740134.1 or WP_092742604.1

108. Tyrosine lyase, EC 4.1.99.19
   S-Adenosyl-L-methionine + NADPH + L-Tyrosine => P-Cresol + 5'-Deoxyadenosine + Dehydroglycine + H+ + L-Methionine + NADP+  (cytosol)
   Genes: WP_092741661.1